Purine nucleotide biosynthesis in Rouxiella badensis

Class: Purine metabolism. Proteins placed by automatic annotation (unreviewed entries).

Other members. Genes: purR (BS640_12420, A0A1X0WEK5)
